Target: MOSPD2
Organism: Homo sapiens
Evidence: text mining, prediction, high-throughput screens or automatic expansion of pathway diagrams; not curated as such by hand
Identifier: Q8NHP6
Protein name: Motile sperm domain-containing protein 2

Text-mined or predicted regulation:
1. Transcription factors without a cited paper, each regulates transcription of MOSPD2: E2F4, FOS, MITF, STAT1, TFAP2C [PAZAR, DoRothEA confidence D]